Transport, Outer Membrane Porin in Clostridium cylindrosporum DSM 605
Subsystem of EMBL GEMs Clostridium cylindrosporum DSM 605, a genome-scale metabolic model of Clostridium cylindrosporum DSM 605. It holds 57 reactions and 1 gene.
The model file names no subsystems; reactions are grouped by the subsystem or pathway that their identifiers have in BiGG, VMH, KEGG or MetaCyc, so a group may be only a fragment of its pathway.

1. LalaDgluMdap (tripeptide) transport via diffusion (extracellular to periplasm)
   L-alanine-D-glutamate-meso-2,6-diaminoheptanedioate [extracellular space] ⇌ L-alanine-D-glutamate-meso-2,6-diaminoheptanedioate [periplasm]

2. LalaDgluMdapDala (pentapeptide) transport via diffusion (extracellular to periplasm)
   L-alanine-D-glutamate-meso-2,6-diaminoheptanedioate-D-alanine [extracellular space] ⇌ L-alanine-D-glutamate-meso-2,6-diaminoheptanedioate-D-alanine [periplasm]

3. Acetate transport via diffusion (extracellular to periplasm)
   Acetate [extracellular space] ⇌ Acetate [periplasm]
   Genes: WP_048569176.1

4. Adenine transport via diffusion (extracellular to periplasm)
   Adenine [extracellular space] ⇌ Adenine [periplasm]

5. Aminoimidazole riboside transport via diffusion extracellular to periplasm
   Aminoimidazole-riboside [extracellular space] ⇌ Aminoimidazole-riboside [periplasm]

6. D-alanyl-D-alanine (DalaDala) transport via diffusion (extracellular to periplasm)
   D-Alanyl-D-alanine [extracellular space] ⇌ D-Alanyl-D-alanine [periplasm]

7. GlcNAc-anhMurNAc transport via diffusion (extracellular to periplasm)
   N-Acetyl-D-glucosamine(anhydrous)N-Acetylmuramic acid [extracellular space] ⇌ N-Acetyl-D-glucosamine(anhydrous)N-Acetylmuramic acid [periplasm]

8. L-arginine transport via diffusion (extracellular to periplasm)
   L-Arginine [extracellular space] ⇌ L-Arginine [periplasm]

9. L-aspartate transport via diffusion (extracellular to periplasm)
   L-Aspartate [extracellular space] ⇌ L-Aspartate [periplasm]

10. Butanesulfonate transport via diffusion (extracellular to periplasm)
   Butanesulfonate [extracellular space] ⇌ Butanesulfonate [periplasm]
   Genes: WP_048569176.1

11. Butyrate transport via diffusion (extracellular to periplasm)
   Butyrate (n-C4:0) [extracellular space] ⇌ Butyrate (n-C4:0) [periplasm]
   Genes: WP_048569176.1

12. Calcium (Ca+2) transport via diffusion (extracellular to periplasm), EC 3.6.3.8
   Calcium [extracellular space] ⇌ Calcium [periplasm]
   Genes: WP_048569176.1

13. Cadmium (Cd+2) transport via diffusion (extracellular to periplasm)
   Cadmium [extracellular space] ⇌ Cadmium [periplasm]
   Genes: WP_048569176.1

14. Chloride (Cl-1) transport via diffusion (extracellular to periplasm)
   Chloride [extracellular space] ⇌ Chloride [periplasm]
   Genes: WP_048569176.1

15. CO2 transport via diffusion (extracellular to periplasm)
   CO2 [extracellular space] ⇌ CO2 [periplasm]
   Genes: WP_048569176.1

16. Cobalt (Co+2) transport via diffusion (extracellular to periplasm)
   Co2+ [extracellular space] ⇌ Co2+ [periplasm]
   Genes: WP_048569176.1

17. Copper (Cu+2) transport via diffusion (extracellular to periplasm)
   Cu2+ [extracellular space] ⇌ Cu2+ [periplasm]
   Genes: WP_048569176.1

18. Copper (Cu+1) transport via diffusion (extracellular to periplasm)
   Cu+ [extracellular space] ⇌ Cu+ [periplasm]
   Genes: WP_048569176.1

19. D-Alanine transport via diffusion (extracellular to periplasm)
   D-Alanine [extracellular space] ⇌ D-Alanine [periplasm]

20. Ethanol transport via diffusion (extracellular to periplasm)
   Ethanol [extracellular space] ⇌ Ethanol [periplasm]
   Genes: WP_048569176.1

21. Iron (II) transport via diffusion (extracellular to periplasm)
   Fe2+ [extracellular space] ⇌ Fe2+ [periplasm]
   Genes: WP_048569176.1

22. Iron (III) transport via diffusion (extracellular to periplasm)
   Fe3+ [extracellular space] ⇌ Fe3+ [periplasm]
   Genes: WP_048569176.1

23. Formate transport via diffusion (extracellular to periplasm)
   Formate [extracellular space] ⇌ Formate [periplasm]
   Genes: WP_048569176.1

24. Fumarate transport via diffusion (extracellular to periplasm)
   Fumarate [extracellular space] ⇌ Fumarate [periplasm]

25. D-glucuronat transport via diffusion (extracellular to periplasm)
   D-Glucuronate [extracellular space] ⇌ D-Glucuronate [periplasm]
   Genes: WP_048569176.1

26. Glycerol transport via diffusion (extracellular to periplasm)
   Glycerol [extracellular space] ⇌ Glycerol [periplasm]
   Genes: WP_048569176.1

27. H2O transport via diffusion (extracellular to periplasm)
   H2O [extracellular space] ⇌ H2O [periplasm]
   Genes: WP_048569176.1 (can also be spontaneous)

28. Hydrogen transport via diffusion (extracellular to periplasm)
   H2 [extracellular space] ⇌ H2 [periplasm]
   Genes: WP_048569176.1

29. L-histidine transport via diffusion (extracellular to periplasm)
   L-Histidine [extracellular space] ⇌ L-Histidine [periplasm]

30. Proton transport via diffusion (extracellular to periplasm)
   H+ [extracellular space] ⇌ H+ [periplasm]
   Genes: WP_048569176.1

31. Hypoxanthine transport via diffusion (extracellular to periplasm)
   Hypoxanthine [extracellular space] ⇌ Hypoxanthine [periplasm]
   Genes: WP_048569176.1

32. L-isoleucine transport via diffusion (extracellular to periplasm)
   L-Isoleucine [extracellular space] ⇌ L-Isoleucine [periplasm]
   Genes: WP_048569176.1

33. Isethionate transport via diffusion (extracellular to periplasm)
   Isethionic acid [extracellular space] ⇌ Isethionic acid [periplasm]
   Genes: WP_048569176.1

34. L-leucine transport via diffusion (extracellular to periplasm)
   L-Leucine [extracellular space] ⇌ L-Leucine [periplasm]
   Genes: WP_048569176.1

35. L-lysine transport via diffusion (extracellular to periplasm)
   L-Lysine [extracellular space] ⇌ L-Lysine [periplasm]
   Genes: WP_048569176.1

36. Melibiose transport via diffusion (extracellular to periplasm)
   Melibiose [extracellular space] ⇌ Melibiose [periplasm]

37. Methanol transport via diffusion (extracellular to periplasm)
   Methanol [extracellular space] ⇌ Methanol [periplasm]
   Genes: WP_048569176.1

38. Magnesium (Mg+2) transport via diffusion (extracellular to periplasm)
   Magnesium [extracellular space] ⇌ Magnesium [periplasm]
   Genes: WP_048569176.1

39. Manganese (Mn+2) transport via diffusion (extracellular to periplasm)
   Mn2+ [extracellular space] ⇌ Mn2+ [periplasm]
   Genes: WP_048569176.1

40. Molybdate transport via diffusion (extracellular to periplasm)
   Molybdate [extracellular space] ⇌ Molybdate [periplasm]
   Genes: WP_048569176.1

41. Nitrious oxide transport via diffusion (extracellular to periplasm)
   Nitrous oxide [extracellular space] ⇌ Nitrous oxide [periplasm]

42. Sodium transport via diffusion (extracellular to periplasm)
   Sodium [extracellular space] ⇌ Sodium [periplasm]
   Genes: WP_048569176.1

43. Ammonia transport via diffusion (extracellular to periplasm)
   Ammonium [extracellular space] ⇌ Ammonium [periplasm]
   Genes: WP_048569176.1 (can also be spontaneous)

44. Nickel transport via diffusion (extracellular to periplasm)
   Nickel [extracellular space] ⇌ Nickel [periplasm]
   Genes: WP_048569176.1

45. Nitrite transport via diffusion (extracellular to periplasm)
   Nitrite [extracellular space] ⇌ Nitrite [periplasm]
   Genes: WP_048569176.1

46. Nitrate transport via diffusion (extracellular to periplasm)
   Nitrate [extracellular space] ⇌ Nitrate [periplasm]
   Genes: WP_048569176.1

47. Phosphate transport via diffusion (extracellular to periplasm)
   Phosphate [extracellular space] ⇌ Phosphate [periplasm]
   Genes: WP_048569176.1

48. Propionate transport via diffusion
   Propionate (n-C3:0) [extracellular space] ⇌ Propionate (n-C3:0) [periplasm]
   Genes: WP_048569176.1

49. Pyruvate transport via diffusion (extracellular to periplasm)
   Pyruvate [extracellular space] ⇌ Pyruvate [periplasm]
   Genes: WP_048569176.1

50. Ribose transport via diffusion (extracellular to periplasm)
   D-Ribose [extracellular space] ⇌ D-Ribose [periplasm]

51. Sulfite transport via diffusion (extracellular to periplasm)
   Sulfite [extracellular space] ⇌ Sulfite [periplasm]
   Genes: WP_048569176.1

52. Sulfate transport via diffusion (extracellular to periplasm)
   Sulfate [extracellular space] ⇌ Sulfate [periplasm]
   Genes: WP_048569176.1

53. Taurine transport via diffusion (extracellular to periplasm)
   Taurine [extracellular space] ⇌ Taurine [periplasm]
   Genes: WP_048569176.1

54. Thiosulfate transport via diffusion (extracellular to periplasm)
   Thiosulfate [extracellular space] ⇌ Thiosulfate [periplasm]
   Genes: WP_048569176.1

55. Uracil transport via diffusion (extracellular to periplasm)
   Uracil [extracellular space] ⇌ Uracil [periplasm]

56. L-valine transport via diffusion (extracellular to periplasm)
   L-Valine [extracellular space] ⇌ L-Valine [periplasm]
   Genes: WP_048569176.1

57. Zinc (Zn+2) transport via diffusion (extracellular to periplasm)
   Zinc [extracellular space] ⇌ Zinc [periplasm]
   Genes: WP_048569176.1